Tetrahydrofolate biosynthesis I

Organism: Cajanus cajan
Source: Plant Reactome R-CCA-1119265; GO: tetrahydrofolate biosynthetic process (GO:0046654)

Inferred computationally, by protein orthology, from the curated rice pathway; names of forms and residue numbers follow that pathway's proteins.

Part of: Cofactor biosyntheses

Steps, following the curated links (steps without a link are placed after those that make their inputs):

Reaction 1: dihydroneopterin aldolase
Reaction: dihydroneopterin -> glycolaldehyde + 6-hydroxymethyl-dihydropterin
Location: cytosol
Catalyst: Homologues of dihydroneopterin aldolase (LOC_OS08G44210.1), dihydroneopterin aldolase activity (EC 4.1.2.25)
Where:
  dihydroneopterin = 7,8-dihydroneopterin
  Homologues of dihydroneopterin aldolase (LOC_OS08G44210.1) = any of C.cajan_03151, C.cajan_20752
Leads to: step 2

Reaction 2: 2-amino-4-hydroxy-6-hydroxymethyldihydropteridine pyrophosphokinase
Reaction: 6-hydroxymethyl-dihydropterin + ATP -> 2-amino-4-hydroxy-6-hydroxymethyl-7,8-dihydropteridine diphosphate + AMP
Location: cytosol
Catalyst: C.cajan_08771, 2-amino-4-hydroxy-6-hydroxymethyldihydropteridine diphosphokinase activity (EC 2.7.6.3)
Where:
  2-amino-4-hydroxy-6-hydroxymethyl-7,8-dihydropteridine diphosphate = (2-amino-4-hydroxy-7,8-dihydropteridin-6-yl)methyl trihydrogen diphosphate
Leads to: step 3

Reaction 3: Dihydropteroate synthase
Reaction: ABENZ + 2-amino-4-hydroxy-6-hydroxymethyl-7,8-dihydropteridine diphosphate -> 7,8-dihydropteroate + PPi
Location: cytosol
Catalyst: dihydropteroate synthase, dihydropteroate synthase activity (EC 2.5.1.15)
Where:
  ABENZ = 4-aminobenzoic acid
  7,8-dihydropteroate = 7,8-dihydropteroic acid
  dihydropteroate synthase = any of C.cajan_08771, C.cajan_07586

Reaction 4: dihydrofolate reductase
Reaction: DHF + NADPH + H+ -> NADP+ + THF
Location: cytosol
Catalyst: Homologues of bifunctional dihydrofolate reductase-thymidylate synthase (LOC_OS12G26060.1), dihydrofolate reductase activity (EC 1.5.1.3)
Where:
  DHF = dihydrofolate(2-)
  THF = (6S)-5,6,7,8-tetrahydrofolate(2-)
  Homologues of bifunctional dihydrofolate reductase-thymidylate synthase (LOC_OS12G26060.1) = any of C.cajan_12023, C.cajan_35457
Leads on, in another pathway, to: folylpolyglutamate synthetase (in Folate polyglutamylation I); tetrahydrofolate synthase (in Tetrahydrofolate biosynthesis II); Glycine hydroxymethyltransferase (in Glycine biosynthesis I); Glycine hydroxymethyltransferase II (in Folate polyglutamylation I)

Reaction 5: phosphoribosylglycinamide formyltransferase
Reaction: 10-formyl-THF + PRGA -> N-Formyl-GAR + THF
Location: cytosol
Catalyst: Homologues of formyl transferase (LOC_OS05G18790.1), phosphoribosylglycinamide formyltransferase activity (EC 2.1.2.2)
Where:
  10-formyl-THF = 10-formyltetrahydrofolate(2-)
  PRGA = N(1)-(5-phospho-beta-D-ribosyl)glycinamide(1-)
  N-Formyl-GAR = N(2)-formyl-N(1)-(5-phospho-beta-D-ribosyl)glycinamide(2-)
  Homologues of formyl transferase (LOC_OS05G18790.1) = any of C.cajan_17949, C.cajan_17952, C.cajan_17953, C.cajan_17932

Participating genes (10): C.cajan_03151, C.cajan_07586, C.cajan_08771, C.cajan_12023, C.cajan_17932, C.cajan_17949, C.cajan_17952, C.cajan_17953, C.cajan_20752, C.cajan_35457